Organism: Thermanaerovibrio acidaminovorans DSM 6589. Proteins placed by automatic annotation (unreviewed entries).

Sub-pathway: L-homocysteine from S-adenosyl-L-homocysteine
Step 1 of 1: adenosylhomocysteinase (EC 3.13.2.1). Genes: Taci_1035 (D1B5H6)
  S-adenosyl-L-homocysteine + H2O = L-homocysteine + adenosine [RHEA:21708]

Pathway: L-homocysteine biosynthesis (amino-acid biosynthesis) in Thermanaerovibrio acidaminovorans DSM 6589.
